Organism: Candidatus Rhodobacter oscarellae. Proteins placed by automatic annotation (unreviewed entries).

Sub-pathway: phenylpyruvate from prephenate
Step 1 of 1: prephenate dehydratase (EC 4.2.1.51). Genes: AIOL_004569 (A0A0J9E9W3)
  prephenate + H(+) = 3-phenylpyruvate + CO2 + H2O [RHEA:21648]

Pathway: L-phenylalanine biosynthesis (amino-acid biosynthesis) in Candidatus Rhodobacter oscarellae.
